Amino acid metabolism > biosynthesis > glutamate family > glutamate-derived amino acids > ornithine > N2-acetylornithine aminotransferase
Miscanthus sinensis, MapMan bin assignment (PLAZA 5.0)

Identifier: 4.1.1.1.1.4
Parent bin: Amino acid metabolism > biosynthesis > glutamate family > glutamate-derived amino acids > ornithine

Genes assigned to this bin (2):
- Misin16G041800
- Misin17G033500
